One subsystem of Gut microbiome atlas model msp_1271, a genome-scale metabolic model of unclassified Ruminococcus (metagenomic species pangenome msp_1271): 7 reactions.
The model file names no subsystems; reactions are grouped by the subsystem or pathway that their identifiers have in BiGG, VMH, KEGG or MetaCyc, so a group may be only a fragment of its pathway.

1. 5,10-methylenetetrahydrofolate:NADP+ oxidoreductase, EC 1.5.1.5
   NADP + 5-10-Methylenetetrahydrofolate ⇌ NADPH + 5-10-Methenyltetrahydrofolate  (cytosol)

2. 5,10-Methenyltetrahydrofolate 5-hydrolase(decyclizing), EC 3.5.4.9, 6.3.4.3
   H2O + 5-10-Methenyltetrahydrofolate ⇌ H+ + 10-Formyltetrahydrofolate  (cytosol)

3. 10-Formyltetrahydrofolate:L-methionyl-tRNA N-formyltransferase, EC 2.1.2.9
   10-Formyltetrahydrofolate + L-Methionyl-tRNA → H+ + Tetrahydrofolate + N-Formylmethionyl-tRNA  (cytosol)

4. Formate:tetrahydrofolate ligase (ADP-forming), EC 3.5.4.9, 6.3.4.3
   ATP + Formate + Tetrahydrofolate → ADP + Phosphate + 10-Formyltetrahydrofolate  (cytosol)

5. 5,6,7,8-Tetrahydrofolate:NAD+ oxidoreductase, EC 1.5.1.3
   2 NAD + Tetrahydrofolate ⇌ 2 NADH + 2 H+ + Folate  (cytosol)

6. rxn03005, EC 2.1.2.2
   H2O + 5-10-Methenyltetrahydrofolate + GAR → 2 H+ + Tetrahydrofolate + N-Formyl-GAR  (cytosol)

7. 5-methyltetrahydrofolate:NAD+ oxidoreductase, EC 1.5.1.20
   NADH + H+ + 5-10-Methylenetetrahydrofolate → NAD + 5-Methyltetrahydrofolate  (cytosol)

Subsystem: One carbon pool by folate